Phytohormone action > jasmonic acid > perception and signal transduction > receptor complex
Avicennia marina, MapMan bin assignment (PLAZA 5.0)

Identifier: 11.7.2.1
Parent bin: Phytohormone action > jasmonic acid > perception and signal transduction
Child terms with annotated genes: Phytohormone action > jasmonic acid > perception and signal transduction > receptor complex > component COI (4); Phytohormone action > jasmonic acid > perception and signal transduction > receptor complex > component JAZ (2)

Phytohormone action > jasmonic acid > perception and signal transduction > receptor complex > component COI (4):
- MSTRG.8309
- MSTRG.8974
- MSTRG.230
- MSTRG.27350

Phytohormone action > jasmonic acid > perception and signal transduction > receptor complex > component JAZ (2):
- MSTRG.10497
- MSTRG.19445
